MapMan bin: RNA biosynthesis > RNA polymerase II-dependent transcription > transcription elongation > PAF1C transcription initiation and elongation complex > component VIP3/SKI8
Species: Solanum tuberosum
Database: MapMan bin assignment (PLAZA 5.0)
Identifier: 15.3.5.1.6
Parent bin: RNA biosynthesis > RNA polymerase II-dependent transcription > transcription elongation > PAF1C transcription initiation and elongation complex

Genes assigned to this bin (2):
- LOC102594133 (WD repeat-containing protein VIP3-like)
- PGSC0003DMG400016078
